Organism: Bos mutus. Proteins placed by automatic annotation (unreviewed entries).

Member: heparosan-N-sulfate-glucuronate 5-epimerase (EC 5.1.3.17). Genes: E5288_WYG004490 (A0A6B0RNI4)
  [heparosan-N-sulfate](n) = [heparan-N-sulfate](n) [RHEA:20197]
Other members. Genes: E5288_WYG000404 (A0A6B0QM55), E5288_WYG011889 (A0A6B0QUH8), E5288_WYG011980 (A0A6B0QZ45), E5288_WYG019406 (A0A6B0RFX1)

Pathway: heparin biosynthesis (glycan metabolism) in Bos mutus.
